Organism: Acinetobacter indicus CIP 110367. Proteins placed by automatic annotation (unreviewed entries).

Sub-pathway: IMP from hypoxanthine
Step 1 of 1: hypoxanthine phosphoribosyltransferase (EC 2.4.2.8). Genes: P253_03023 (V2UAP7)
  IMP + diphosphate = hypoxanthine + 5-phospho-alpha-D-ribose 1-diphosphate [RHEA:17973]
  GMP + diphosphate = guanine + 5-phospho-alpha-D-ribose 1-diphosphate [RHEA:25424]

Pathway: IMP biosynthesis via salvage pathway (purine metabolism) in Acinetobacter indicus CIP 110367.
